Cyanoamino acid metabolism - Corynebacterium auris
KEGG pathway caui00460
Organism: Corynebacterium auris (Prokaryotes > Bacteria > Actinomycetota > Corynebacterium)
Derived from the reference map by orthology, which does not show that the pathway is active here.
Only part of this genome's gene assignments is listed here.
Class: Metabolism > Metabolism of other amino acids

Reactions:
* L-Asparagine => L-Aspartate. L-Asparagine + H2O <=> L-Aspartate + Ammonia (R00485, EC 3.5.1.1). Catalysed by L-asparaginase: ansA (CAURIS_07465).
* 3-Cyano-L-alanine => gamma-Glutamyl-beta-cyanoalanine. 3-Cyano-L-alanine + L-Glutamate <=> gamma-Glutamyl-beta-cyanoalanine + H2O (R03970, EC 2.3.2.2). Catalysed by gamma-glutamyltranspeptidase / glutathione hydrolase: ggt (CAURIS_07985).
* 3-Aminopropiononitrile => gamma-Glutamyl-beta-aminopropiononitrile. 3-Aminopropiononitrile + L-Glutamate <=> gamma-Glutamyl-beta-aminopropiononitrile + H2O (R03971, EC 2.3.2.2). Catalysed by gamma-glutamyltranspeptidase / glutathione hydrolase: ggt.
* Dhurrin => (S)-4-Hydroxymandelonitrile. Dhurrin + H2O <=> (S)-4-Hydroxymandelonitrile + beta-D-Glucose (R10035, EC 3.2.1.21). Catalysed by beta-glucosidase: bglA (CAURIS_00530).
* Glycine <=> L-Serine. 5,10-Methylenetetrahydrofolate + Glycine + H2O <=> Tetrahydrofolate + L-Serine (R00945, EC 2.1.2.1). Catalysed by glycine hydroxymethyltransferase: glyA1 (CAURIS_03990).
* Prunasin => Mandelonitrile. Prunasin + H2O <=> Mandelonitrile + D-Glucose (R02558, EC 3.2.1.21). Catalysed by beta-glucosidase: bglA.
* Amygdalin => Prunasin. Prunasin + D-Glucose <=> Amygdalin + H2O (R02985, EC 3.2.1.21). Catalysed by beta-glucosidase: bglA.
* Lotaustralin => (2R)-2-Hydroxy-2-methylbutanenitrile. Lotaustralin + H2O <=> (2R)-2-Hydroxy-2-methylbutanenitrile + beta-D-Glucose (R10039, EC 3.2.1.21). Catalysed by beta-glucosidase: bglA.
* Linamarin => Acetone cyanohydrin. Linamarin + H2O <=> Acetone cyanohydrin + beta-D-Glucose (R10040, EC 3.2.1.21). Catalysed by beta-glucosidase: bglA.
